Organism: Mus musculus (translated from human by orthology)
Evidence: text mining, prediction, high-throughput screens or automatic expansion of pathway diagrams; not curated as such by hand

Text-mined or predicted regulation:
1. Signalling regulators without a cited paper, each acts on [this gene product]: Jak2 [Li2012]
2. Ncor2 induces transcription of [this gene product] [ExTRI; PMID 20568894, 22695118]
3. Elf3 (ETS-related transcription factor Elf-3) induces transcription of [this gene product] [ExTRI; PMID 10506207]
4. Elf5 (ETS-related transcription factor Elf-5) induces transcription of [this gene product] [ExTRI; PMID 10506207]
5. Esr1 (Estrogen receptor) induces transcription of [this gene product] [ExTRI; PMID 18092350]
6. Foxn1 (Forkhead box protein N1) induces transcription of [this gene product] [ExTRI; PMID 12111703]
7. Hoxb13 (Homeobox protein Hox-B13) induces transcription of [this gene product] [ExTRI; PMID 15604291]
8. Id1 (DNA-binding protein inhibitor ID-1) induces transcription of [this gene product] [ExTRI; PMID 14688027]
9. Myc (Myc proto-oncogene protein) induces transcription of [this gene product] [ExTRI; PMID 21541973]
10. Ncoa1 (Nuclear receptor coactivator 1) induces transcription of [this gene product] [ExTRI; PMID 15923603]
11. Ncor1 induces transcription of [this gene product] [ExTRI; PMID 20568894]
12. Nono (Non-POU domain-containing octamer-binding protein) induces transcription of [this gene product] [ExTRI; PMID 12672026]
13. Nr2c1 (Nuclear receptor subfamily 2 group C member 1) induces transcription of [this gene product] [ExTRI; PMID 12949936]
14. Pax6 (Paired box protein Pax-6) induces transcription of [this gene product] [ExTRI; PMID 19790232]
15. Pura (Transcriptional activator protein Pur-alpha) induces transcription of [this gene product] [ExTRI; PMID 19267365]
16. Smarcc1 (SWI/SNF complex subunit SMARCC1) induces transcription of [this gene product] [ExTRI; PMID 15923603]
17. Sp2 induces transcription of [this gene product] [ExTRI; PMID 14726517]
18. Tbp (TATA-box-binding protein) induces transcription of [this gene product] [ExTRI; PMID 19325002]
19. Vdr (Vitamin D3 receptor) induces transcription of [this gene product] [ExTRI; PMID 16508948]
20. Znf263 (Zinc finger protein 263) regulates transcription of [this gene product] [PAZAR, DoRothEA confidence D; PMID 19887448]
21. Transcription factors without a cited paper, each regulates transcription of [this gene product]: Ctcf, Fos, Tfap2c [PAZAR, DoRothEA confidence D]; E2f1, E2f4 [RegNetwork, TRED, DoRothEA confidence D]; Erg, Mycn [IntAct, DoRothEA confidence D]

Target: Klk1b9
Identifier: P15949
Protein name: Kallikrein 1-related peptidase b9